Tetrahydrofolate interconversion in Thermosediminibacter oceani DSM 16646

Class: One-carbon metabolism. Proteins placed by automatic annotation (unreviewed entries).

Member: glycine hydroxymethyltransferase (EC 2.1.2.1). Genes: glyA (Toce_2065, D9S003)
  (6R)-5,10-methylene-5,6,7,8-tetrahydrofolate + glycine + H2O = (6S)-5,6,7,8-tetrahydrofolate + L-serine [RHEA:15481]
Member: methylenetetrahydrofolate reductase (NADH) (EC 1.5.1.54); methylenetetrahydrofolate reductase [NAD(P)H] (EC 1.5.1.20). Genes: Toce_0807 (D9S2E3), Toce_1081 (D9S365)
  (6S)-5-methyl-5,6,7,8-tetrahydrofolate + NAD(+) = (6R)-5,10-methylene-5,6,7,8-tetrahydrofolate + NADH + H(+) [RHEA:19821]
Member: formate--tetrahydrofolate ligase (EC 6.3.4.3). Genes: fhs (Toce_0802, D9S2D8)
  (6S)-5,6,7,8-tetrahydrofolate + formate + ATP = (6R)-10-formyltetrahydrofolate + ADP + phosphate [RHEA:20221]
Member: methenyltetrahydrofolate cyclohydrolase (EC 3.5.4.9); methylenetetrahydrofolate dehydrogenase (NADP(+)) (EC 1.5.1.5). Genes: folD (Toce_0805, D9S2E1)
  (6R)-5,10-methenyltetrahydrofolate + H2O = (6R)-10-formyltetrahydrofolate + H(+) [RHEA:23700]
  (6R)-5,10-methylene-5,6,7,8-tetrahydrofolate + NADP(+) = (6R)-5,10-methenyltetrahydrofolate + NADPH [RHEA:22812]
